LPS lipid A biosynthesis in Polaribacter gangjinensis

Class: Bacterial outer membrane biogenesis. Proteins placed by automatic annotation (unreviewed entries).

Member: UDP-3-O-(3-hydroxymyristoyl)glucosamine N-acyltransferase (EC 2.3.1.191). Genes: lpxD (BTO13_04055, A0A2S7WA23)
  a UDP-3-O-[(3R)-3-hydroxyacyl]-alpha-D-glucosamine + a (3R)-hydroxyacyl-[ACP] = a UDP-2-N,3-O-bis[(3R)-3-hydroxyacyl]-alpha-D-glucosamine + holo-[ACP] + H(+) [RHEA:53836]
